One subsystem of EMBL GEMs Thaumasiovibrio subtropicus C4V358, a genome-scale metabolic model of Thaumasiovibrio subtropicus C4V358: 173 reactions and 168 genes.
The model file names no subsystems; reactions are grouped by the subsystem or pathway that their identifiers have in BiGG, VMH, KEGG or MetaCyc, so a group may be only a fragment of its pathway.

reaction | equation | compartment | EC | gene rule | PMID
4-amino-4-deoxychorismate synthase | Chorismate + L-Glutamine => 4-amino-4-deoxychorismate + L-Glutamate | cytosol | 2.6.1.85 | WP_087017417.1 and WP_087017602.1 | -
4-aminobenzoate synthase | 4-amino-4-deoxychorismate => 4-Aminobenzoate + H+ + Pyruvate | cytosol | 4.1.3.38 | WP_087018163.1 or WP_087018166.1 | -
Dihydropteroate synthase | 4-Aminobenzoate + 6-hydroxymethyl-dihydropterin pyrophosphate => Dihydropteroate + Diphosphate | cytosol | 2.5.1.15 | WP_087023922.1 | -
Dihydrofolate synthase | ATP + Dihydropteroate + L-Glutamate => ADP + 7,8-Dihydrofolate + H+ + Phosphate | cytosol | 6.3.2.17 | WP_087019985.1 | -
Dihydrofolate reductase | 7,8-Dihydrofolate + H+ + NADPH <=> NADP+ + 5,6,7,8-Tetrahydrofolate | cytosol | 1.5.1.3 | WP_087020859.1 or WP_087024622.1 | -
1-deoxy-D-xylulose 5-phosphate synthase | Glyceraldehyde 3-phosphate + H+ + Pyruvate => CO2 + 1-deoxy-D-xylulose 5-phosphate | cytosol | 2.2.1.7 | WP_087024334.1 | -
1-deoxy-D-xylulose reductoisomerase | 1-deoxy-D-xylulose 5-phosphate + H+ + NADPH => 2-C-methyl-D-erythritol 4-phosphate + NADP+ | cytosol | 1.1.1.267 | WP_087022909.1 | -
2-C-methyl-D-erythritol 4-phosphate cytidylyltransferase | 2-C-methyl-D-erythritol 4-phosphate + CTP + H+ => 4-(cytidine 5'-diphospho)-2-C-methyl-D-erythritol + Diphosphate | cytosol | 2.7.7.60 | WP_087023773.1 | -
4-(cytidine 5'-diphospho)-2-C-methyl-D-erythritol kinase | 4-(cytidine 5'-diphospho)-2-C-methyl-D-erythritol + ATP => 2-phospho-4-(cytidine 5'-diphospho)-2-C-methyl-D-erythritol + ADP + H+ | cytosol | 2.7.1.148 | WP_087019365.1 | -
2-C-methyl-D-erythritol 2,4-cyclodiphosphate synthase | 2-phospho-4-(cytidine 5'-diphospho)-2-C-methyl-D-erythritol => 2-C-methyl-D-erythritol 2,4-cyclodiphosphate + CMP | cytosol | 4.6.1.12 | WP_087023771.1 | -
2C-methyl-D-erythritol 2,4 cyclodiphosphate dehydratase | 2-C-methyl-D-erythritol 2,4-cyclodiphosphate + NADH => 1-hydroxy-2-methyl-2-(E)-butenyl 4-diphosphate + H2O + NAD+ | cytosol | - | WP_087022822.1 | -
1-hydroxy-2-methyl-2-(E)-butenyl 4-diphosphate reductase (dmpp) | H+ + 1-hydroxy-2-methyl-2-(E)-butenyl 4-diphosphate + NADH => Dimethylallyl diphosphate + H2O + NAD+ | cytosol | 1.17.1.2 | WP_087016374.1 or WP_087017861.1 | -
Dimethylallyltranstransferase | Dimethylallyl diphosphate + Isopentenyl diphosphate => Geranyl diphosphate + Diphosphate | cytosol | 2.5.1.1 | WP_087024332.1 | -
Geranyltranstransferase | Geranyl diphosphate + Isopentenyl diphosphate => Farnesyl diphosphate + Diphosphate | cytosol | 2.5.1.10 | WP_087024332.1 | -
Heme O synthase | Farnesyl diphosphate + H2O + Protoheme => Heme O + Diphosphate | cytosol | 2.5.1.- | WP_087023315.1 or WP_087024839.1 | -
Octaprenyl pyrophosphate synthase | Farnesyl diphosphate + 5 Isopentenyl diphosphate => All-trans-Octaprenyl diphosphate + 5 Diphosphate | cytosol | 2.5.1.90 | WP_087020873.1 | -
1,4-dihydroxy-2-naphthoate octaprenyltransferase | 1,4-Dihydroxy-2-naphthoate + All-trans-Octaprenyl diphosphate => 2-Demethylmenaquinone 8 + CO2 + H+ + Diphosphate | cytosol | - | WP_087023467.1 | -
S-adenosylmethione:2-demethylmenaquinone methyltransferase | 2-Demethylmenaquinone 8 + S-Adenosyl-L-methionine => S-Adenosyl-L-homocysteine + H+ + Menaquinone 8 | cytosol | - | WP_087023465.1 or WP_087024715.1 | -
L-aspartate oxidase | L-Aspartate + Menaquinone 8 => H+ + Iminoaspartate + Menaquinol 8 | cytosol | - | WP_087023805.1 | -
Quinolinate synthase | Dihydroxyacetone phosphate + Iminoaspartate => 2 H2O + Phosphate + Quinolinate | cytosol | 2.5.1.72 | WP_087026137.1 | -
Nicotinate-nucleotide diphosphorylase (carboxylating) | 2 H+ + 5-Phospho-alpha-D-ribose 1-diphosphate + Quinolinate => CO2 + Nicotinate D-ribonucleotide + Diphosphate | cytosol | 2.4.2.19 | WP_087016577.1 | -
1,4-dihydroxy-2-naphthoate octaprenyltransferase | 1,4-Dihydroxy-2-naphthoate + H+ + All-trans-Octaprenyl diphosphate => 2-Demethylmenaquinol 8 + CO2 + Diphosphate | cytosol | 2.5.1.74 | WP_087023467.1 | -
S-adenosylmethione:2-demthylmenaquinole methyltransferase (menaquinone 8) | 2-Demethylmenaquinol 8 + S-Adenosyl-L-methionine => S-Adenosyl-L-homocysteine + H+ + Menaquinol 8 | cytosol | 2.1.1.163 | WP_087024715.1 or WP_087026333.1 | -
Hydroxybenzoate octaprenyltransferase | 4-Hydroxybenzoate + All-trans-Octaprenyl diphosphate => 3-Octaprenyl-4-hydroxybenzoate + Diphosphate | cytosol | 2.5.1.39 | WP_087020496.1 | -
Octaprenyl-hydroxybenzoate decarboxylase | 3-Octaprenyl-4-hydroxybenzoate + H+ => 2-Octaprenylphenol + CO2 | cytosol | 4.1.1.98 | WP_087024688.1 | -
2-Octaprenylphenol hydroxylase | 2-Octaprenylphenol + 0.5 O2 => 2-Octaprenyl-6-hydroxyphenol | cytosol | - | WP_087024711.1 | -
Undecaprenyl diphosphate synthase | Farnesyl diphosphate + 8 Isopentenyl diphosphate => 8 Diphosphate + Undecaprenyl diphosphate | cytosol | 2.5.1, 2.5.1.31, 2.5.1. | WP_087022905.1 | -
Isopentenyl-diphosphate D-isomerase | Isopentenyl diphosphate <=> Dimethylallyl diphosphate | cytosol | 5.3.3.2 | WP_087018862.1 | -
1-hydroxy-2-methyl-2-(E)-butenyl 4-diphosphate reductase (ipdp) | H+ + 1-hydroxy-2-methyl-2-(E)-butenyl 4-diphosphate + NADH => H2O + Isopentenyl diphosphate + NAD+ | cytosol | 1.17.1.2 | WP_087016374.1 or WP_087017861.1 | -
2C-methyl-D-erythritol 2,4 cyclodiphosphate dehydratase | 2-C-methyl-D-erythritol 2,4-cyclodiphosphate + 2 Flavodoxin reduced + H+ => 2 Flavodoxin semi oxidized + 1-hydroxy-2-methyl-2-(E)-butenyl 4-diphosphate + H2O | cytosol | - | (WP_087016350.1 and WP_087022822.1) or (WP_087021703.1 and WP_087022822.1) | -
Pyridoxine 5'-phosphate synthase | 1-deoxy-D-xylulose 5-phosphate + NAD+ + O-Phospho-4-hydroxy-L-threonine => CO2 + H+ + 2 H2O + NADH + Pyridoxine 5'-phosphate + Phosphate | cytosol | - | WP_087017240.1 or (WP_087020843.1 and WP_087023789.1) | -
Pyridoxine 5'-phosphate oxidase | O2 + Pyridoxine 5'-phosphate => Hydrogen peroxide + Pyridoxal 5'-phosphate | cytosol | 1.4.3.5 | WP_087024514.1 or WP_087025444.1 | -
D-alanine transaminase | D-Alanine + Pyridoxal 5'-phosphate => Pyridoxamine 5'-phosphate + Pyruvate | cytosol | - | WP_087024353.1 | -
Hypothetical enyme | H2O + Pyridoxamine 5'-phosphate => Phosphate + Pyridoxamine | cytosol | 3.1.3.74 | WP_087017624.1 | -
Pyridoxamine kinase | ATP + Pyridoxamine => ADP + H+ + Pyridoxamine 5'-phosphate | cytosol | 2.7.1.35 | - | -
Pyridoxamine 5'-phosphate oxidase | H2O + O2 + Pyridoxamine 5'-phosphate => Hydrogen peroxide + Ammonium + Pyridoxal 5'-phosphate | cytosol | 1.4.3.5 | WP_087024514.1 or WP_087025444.1 | -
Alanine transaminase | L-Alanine + Pyridoxal 5'-phosphate => Pyridoxamine 5'-phosphate + Pyruvate | cytosol | - | WP_087024353.1 | -
Pyridoxal 5-phosphate phosphatase | H2O + Pyridoxal 5'-phosphate => Phosphate + Pyridoxal | cytosol | 3.1.3.74 | WP_087017624.1 or WP_087020557.1 or WP_087020643.1 | -
Pyridoxal kinase | ATP + Pyridoxal => ADP + H+ + Pyridoxal 5'-phosphate | cytosol | 2.7.1.35 | - | -
Pyridoxine 5-phosphate phosphatase | H2O + Pyridoxine 5'-phosphate => Phosphate + Pyridoxine | cytosol | 3.1.3.74 | WP_087017624.1 or WP_087020643.1 | -
Thiazole phosphate synthesis | ATP + L-Cysteine + 1-deoxy-D-xylulose 5-phosphate + L-Tyrosine => 4-Methyl-5-(2-phosphoethyl)-thiazole + L-Alanine + AMP + CO2 + H+ + H2O + Diphosphate + 4-Hydroxy-benzyl alcohol | cytosol | - | WP_087024340.1 or (WP_087023210.1 and WP_087023214.1 and WP_087023216.1 and WP_087024323.1 and WP_087024325.1) or (WP_087022846.1 and WP_087023210.1 and WP_087023212.1 and WP_087023214.1 and WP_087023216.1 and WP_087024325.1) | -
Thiamine-phosphate diphosphorylase | 2-Methyl-4-amino-5-hydroxymethylpyrimidine diphosphate + 4-Methyl-5-(2-phosphoethyl)-thiazole + H+ => Diphosphate + Thiamin monophosphate | cytosol | 2.5.1.3 | WP_087023208.1 | -
Thiamine-phosphate kinase | ATP + Thiamin monophosphate => ADP + Thiamine diphosphate | cytosol | 2.7.4.16 | WP_087024325.1 or WP_087024340.1 | -
2-oxoglutarate decarboxylase | 2-Oxoglutarate + H+ + Thiamine diphosphate => CO2 + Succinate semialdehyde-thiamin diphosphate anion | cytosol | 4.1.1.71 | WP_087016481.1 | -
2-succinyl-6-hydroxy-2,4-cyclohexadiene 1-carboxylate synthase | Isochorismate + Succinate semialdehyde-thiamin diphosphate anion => 2-Succinyl-6-hydroxy-2,4-cyclohexadiene-1-carboxylate + Pyruvate + Thiamine diphosphate | cytosol | - | WP_087016481.1 | -
O-succinylbenzoate-CoA synthase | 2-Succinyl-6-hydroxy-2,4-cyclohexadiene-1-carboxylate => H2O + O-Succinylbenzoate | cytosol | 4.2.1.113 | WP_087016483.1 | -
O-succinylbenzoate-CoA ligase | ATP + CoA + O-Succinylbenzoate => AMP + Diphosphate + O-Succinylbenzoyl-CoA | cytosol | 6.2.1.26 | WP_087016484.1 | -
Naphthoate synthase | O-Succinylbenzoyl-CoA => CoA + 1,4-Dihydroxy-2-naphthoate | cytosol | 4.1.3.36 | WP_087018060.1 | -
Thiazole phosphate synthesis | ATP + Dehydroglycine + 1-deoxy-D-xylulose 5-phosphate + H+ + IscS with bound sulfur + NADPH => 4-Methyl-5-(2-phosphoethyl)-thiazole + AMP + CO2 + 2 H2O + IscS sulfur acceptor protein + NADP+ + Diphosphate | cytosol | - | WP_087022846.1 and WP_087023210.1 and WP_087023212.1 and WP_087023216.1 and WP_087024325.1 | -
ISC Cysteine desulfuration | L-Cysteine + IscS sulfur acceptor protein => L-Alanine + IscS with bound sulfur | cytosol | - | WP_087022846.1 | -
ISC [2Fe-2S] regeneration | [2Fe-1S] desulfurated iron-sulfur cluster + IscS with bound sulfur + IscU scaffold protein => 4 H+ + IscS sulfur acceptor protein + IscU with bound [2Fe-2S] cluster | cytosol | - | WP_087022844.1 and WP_087022846.1 | -
ISC [2Fe-2S] Synthesis II | FADH2 + 2 Fe2+ + 2 IscS with bound sulfur + IscU with bound [2Fe-2S] cluster => FAD + 6 H+ + 2 IscS sulfur acceptor protein + IscU with two bound [2Fe-2S] clusters | cytosol | - | WP_087020599.1 and WP_087022844.1 and WP_087022846.1 | -
ISC [4Fe-4S] Reduction | FADH2 + 2 H+ + IscU with two bound [2Fe-2S] clusters => FAD + IscU with bound [4Fe-4S] cluster | cytosol | - | WP_087022844.1 | -
ISC [4Fe-4S] Transfer | 4 H+ + IscU with bound [4Fe-4S] cluster => [4Fe-4S] iron-sulfur cluster + IscU scaffold protein | cytosol | - | WP_087022842.1 and WP_087022844.1 | -
Lipoate synthase | [4Fe-4S] iron-sulfur cluster + 2 S-Adenosyl-L-methionine + H+ + NAD+ + Octanoate (protein bound) => [2Fe-2S] iron-sulfur cluster + 2 5'-Deoxyadenosine + 2 Fe2+ + Lipoate (protein bound) + 2 L-Methionine + NADH | cytosol | - | WP_087019417.1 | -
Biotin synthase | [2Fe-2S] iron-sulfur cluster + S-Adenosyl-L-methionine + Dethiobiotin => [2Fe-1S] desulfurated iron-sulfur cluster + Biotin + 5'-Deoxyadenosine + H+ + L-Methionine | cytosol | - | WP_087018695.1 | -
SUF [2Fe-2S] regeneration | [2Fe-1S] desulfurated iron-sulfur cluster + ATP + H2O + SufBCD scaffold complex + SufSE with bound sulfur => ADP + 5 H+ + Phosphate + SufBCD with bound [2Fe-2S] cluster + SufSE sulfur acceptor complex | cytosol | - | WP_087024639.1 and WP_087024640.1 and WP_087024642.1 and WP_087024644.1 and WP_087024645.1 | -
SUF [2Fe-2S] Synthesis II | ATP + FADH2 + 2 Fe2+ + H2O + SufBCD with bound [2Fe-2S] cluster + 2 SufSE with bound sulfur => ADP + FAD + 7 H+ + Phosphate + SufBCD with two bound [2Fe-2S] clusters + 2 SufSE sulfur acceptor complex | cytosol | - | WP_087020599.1 and WP_087024639.1 and WP_087024640.1 and WP_087024642.1 and WP_087024644.1 and WP_087024645.1 | -
SUF [4Fe-4S] Reduction | FADH2 + 2 H+ + SufBCD with two bound [2Fe-2S] clusters => FAD + SufBCD with bound [4Fe-4S] cluster | cytosol | - | WP_087024642.1 and WP_087024644.1 and WP_087024645.1 | -
SUF [4Fe-4S] Transfer | 4 H+ + SufBCD with bound [4Fe-4S] cluster => [4Fe-4S] iron-sulfur cluster + SufBCD scaffold complex | cytosol | - | WP_087024642.1 and WP_087024644.1 and WP_087024645.1 and WP_087024647.1 | -
SUF Cysteine desulfuration | L-Cysteine + SufSE sulfur acceptor complex => L-Alanine + SufSE with bound sulfur | cytosol | - | WP_087024639.1 and WP_087024640.1 | -
SUF [2Fe-2S] Transfer | 4 H+ + SufBCD with bound [2Fe-2S] cluster => [2Fe-2S] iron-sulfur cluster + SufBCD scaffold complex | cytosol | - | WP_087024642.1 and WP_087024644.1 and WP_087024645.1 and WP_087024647.1 | -
Biotin synthase | Dethiobiotin + 2 Sulfur <=> Biotin + Hydrogen sulfide | cytosol | 2.8.1.6 | - | -
5'-deoxyadenosine nuclosidase | 5'-Deoxyadenosine + H2O => 5'-deoxyribose + Adenine | cytosol | - | WP_087022299.1 | -
Ferrochelatase | Fe2+ + Protoporphyrin => 2 H+ + Protoheme | cytosol | 4.99.1.1 | WP_087021744.1 | -
Sirohydrochlorin ferrochelatase | Fe2+ + Sirohydrochlorin => 3 H+ + Siroheme | cytosol | 4.99.1.4 | WP_087024923.1 | -
ISC [2Fe-2S] Transfer | 4 H+ + IscU with bound [2Fe-2S] cluster => [2Fe-2S] iron-sulfur cluster + IscU scaffold protein | cytosol | - | WP_087022842.1 and WP_087022844.1 | -
MoaD sulfuration (nadh, assumed) | IscS with bound sulfur + MoaD Protein with bound AMP + NADH => AMP + IscS sulfur acceptor protein + MoaD Protein with thiocarboxylate + NAD+ | cytosol | - | WP_087016157.1 and WP_087022846.1 | -
Molybdopterin synthase | Cyclic pyranopterin monophosphate + Cu2+ + 2 MoaD Protein with thiocarboxylate => 5 H+ + 2 MoaD Protein with carboxylate + Molybdopterin | cytosol | - | WP_087016157.1 and WP_087016159.1 | -
Molybdopterin synthase sulfurylase | ATP + H+ + MoaD Protein with carboxylate => MoaD Protein with bound AMP + Diphosphate | cytosol | - | WP_087023210.1 | -
Molybdopterin adenylyltransferase | ATP + H+ + Molybdopterin => Adenylated molybdopterin + Diphosphate | cytosol | 2.7.7.75 | WP_087016153.1 | -
Bis-molybdenum cofactor synthase | Molybdenum cofactor + Adenylated molybdopterin => AMP + Bis-molybdenum cofactor + Cu2+ | cytosol | - | WP_087017743.1 | -
Bis-molybdopterin guanine dinucleotide synthase (single GDP) | Bis-molybdenum cofactor + GTP + H+ => Bis-molybdopterin mono-guanine dinucleotide + Diphosphate | cytosol | - | WP_087017495.1 | -
Bis-molybdopterin guanine dinucleotide synthase | Bis-molybdopterin mono-guanine dinucleotide + GTP + H+ => Bis-molybdopterin guanine dinucleotide + Diphosphate | cytosol | - | WP_087017495.1 | -
Molybdenum cofactor synthase | 2 H+ + Molybdate + Adenylated molybdopterin => AMP + Cu2+ + H2O + Molybdenum cofactor | cytosol | - | WP_087017743.1 | -
Gamma-glutamylcysteine synthetase | ATP + L-Cysteine + L-Glutamate => ADP + Gamma-L-Glutamyl-L-cysteine + H+ + Phosphate | cytosol | 6.3.2.2 | WP_087018104.1 | -
Glutathione synthetase | ATP + Gamma-L-Glutamyl-L-cysteine + Glycine => ADP + Reduced glutathione + H+ + Phosphate | cytosol | 6.3.2.3 | WP_087023893.1 | -
Formaldehyde glutathione ligase (spontaneous) | Formaldehyde + Reduced glutathione <=> Hydroxymethylglutathione | cytosol | 4.4.1.22 | none (spontaneous) | -
Formaldehyde dehydrogenase | Hydroxymethylglutathione + NAD+ <=> S-Formylglutathione + H+ + NADH | cytosol | 1.1.1, 1.1.1.284 | WP_087017068.1 | -
S-Formylglutathione hydralase | S-Formylglutathione + H2O => Formate + Reduced glutathione + H+ | cytosol | 3.1.2.12 | WP_087016950.1 or WP_087017070.1 | -
Glutathione oxidoreductase | Oxidized glutathione + H+ + NADPH <=> 2 Reduced glutathione + NADP+ | cytosol | 1.8.1.7 | WP_087020631.1 | -
Glutamyl-tRNA synthetase | ATP + L-Glutamate + TRNA (Glu) => AMP + L-Glutamyl-tRNA(Glu) + Diphosphate | cytosol | 6.1.1.24 | WP_087017043.1 | -
Glutamyl-tRNA reductase | L-Glutamyl-tRNA(Glu) + H+ + NADPH => L-Glutamate 1-semialdehyde + NADP+ + TRNA (Glu) | cytosol | 1.2.1.70 | WP_087019360.1 | -
Glutamate-1-semialdehyde aminotransferase | L-Glutamate 1-semialdehyde <=> 5-Amino-4-oxopentanoate | cytosol | 5.4.3.8 | WP_087022199.1 or WP_087023196.1 | -
Porphobilinogen synthase | 2 5-Amino-4-oxopentanoate => H+ + 2 H2O + Porphobilinogen | cytosol | 4.2.1.24 | WP_087024701.1 | -
Hydroxymethylbilane synthase | H2O + 4 Porphobilinogen => Hydroxymethylbilane + 4 Ammonium | cytosol | 4.3.1.8 | WP_087020605.1 | -
Uroporphyrinogen-III synthase | Hydroxymethylbilane => H2O + Uroporphyrinogen III | cytosol | 4.2.1.75 | WP_087020607.1 | -
Uroporphyrinogen methyltransferase | 2 S-Adenosyl-L-methionine + Uroporphyrinogen III => 2 S-Adenosyl-L-homocysteine + Dihydrosirohydrochlorin + H+ | cytosol | 2.1.1.107 | WP_087020610.1 or WP_087024923.1 | -
Sirohydrochlorin dehydrogenase (NAD) | Dihydrosirohydrochlorin + NAD+ => H+ + NADH + Sirohydrochlorin | cytosol | 1.3.1.76 | WP_087024923.1 | -
Uroporphyrinogen decarboxylase (uroporphyrinogen III) | 4 H+ + Uroporphyrinogen III => 4 CO2 + Coproporphyrinogen III | cytosol | 4.1.1.37 | WP_087026848.1 | -
Coproporphyrinogen oxidase (O2 required) | Coproporphyrinogen III + 2 H+ + O2 => 2 CO2 + 2 H2O + Protoporphyrinogen IX | cytosol | 1.3.3.3 | WP_087017985.1 or WP_087023565.1 | -
Protoporphyrinogen oxidase (aerobic) | 1.5 O2 + Protoporphyrinogen IX => 3 H2O + Protoporphyrin | cytosol | 1.3.3.4 | WP_087019354.1 or WP_087023703.1 | -
Protoporphyrinogen oxidase (anaerobic) | 3 Fumarate + Protoporphyrinogen IX => Protoporphyrin + 3 Succinate | cytosol | 1.3.3.4 | WP_087023703.1 | -
Oxygen Independent coproporphyrinogen-III oxidase | 2 S-Adenosyl-L-methionine + Coproporphyrinogen III => 2 CO2 + 2 5'-Deoxyadenosine + 2 L-Methionine + Protoporphyrinogen IX | cytosol | 1.3.99.22 | WP_087021995.1 or WP_087023244.1 | -
O-Phospho-4-hydroxy-L-threonine:2-oxoglutarate aminotransferase | L-Glutamate + 2-Oxo-3-hydroxy-4-phosphobutanoate <=> 2-Oxoglutarate + O-Phospho-4-hydroxy-L-threonine | cytosol | 2.6.1.52 | WP_087024025.1 | -
2-succinyl-5-enolpyruvyl-6-hydroxy-3-cyclohexene-1-carboxylate synthase | 2-Oxoglutarate + H+ + Isochorismate => 2-succinyl-5-enolpyruvyl-6-hydroxy-3-cyclohexene-1-carboxylate + CO2 | cytosol | 2.2.1.9 | WP_087016481.1 | -
2-succinyl-6-hydroxy-2,4-cyclohexadiene 1-carboxylate synthase | 2-succinyl-5-enolpyruvyl-6-hydroxy-3-cyclohexene-1-carboxylate => 2-Succinyl-6-hydroxy-2,4-cyclohexadiene-1-carboxylate + Pyruvate | cytosol | 4.2.99.20 | WP_087016482.1 | -
4-Hydroxy-L-threonine synthase | H2O + O-Phospho-4-hydroxy-L-threonine => 4-Hydroxy-L-threonine + Phosphate | cytosol | 4.2.3.1 | WP_087022106.1 | -
4-Hydroxy-L-threonine kinase | 4-Hydroxy-L-threonine + ATP => ADP + H+ + O-Phospho-4-hydroxy-L-threonine | cytosol | 2.7.1 | WP_087022109.1 | -
4-amino-2-methyl-5-phosphomethylpyrimidine synthetase | 5-amino-1-(5-phospho-D-ribosyl)imidazole + H2O => 4-Amino-2-methyl-5-phosphomethylpyrimidine + 2 Formate + 4 H+ | cytosol | - | WP_087023206.1 | -
Phosphomethylpyrimidine kinase | 4-Amino-2-methyl-5-phosphomethylpyrimidine + ATP => 2-Methyl-4-amino-5-hydroxymethylpyrimidine diphosphate + ADP | cytosol | 2.7.4.7 | WP_087020043.1 | -
4-amino-2-methyl-5-phosphomethylpyrimidine synthetase | 5-amino-1-(5-phospho-D-ribosyl)imidazole + H2O + NAD+ => 4-Amino-2-methyl-5-phosphomethylpyrimidine + 2 Formate + 3 H+ + NADH | cytosol | - | WP_087023206.1 | -
Aspartate 1-decarboxylase | L-Aspartate + H+ => Beta-Alanine + CO2 | cytosol | 4.1.1.15 | WP_087016092.1 or WP_087024868.1 | -
Pantothenate synthase | Beta-Alanine + ATP + (R)-Pantoate => AMP + H+ + (R)-Pantothenate + Diphosphate | cytosol | 6.3.2.1 | WP_087022078.1 | -
Pantothenate kinase | ATP + (R)-Pantothenate => D-4'-Phosphopantothenate + ADP + H+ | cytosol | 2.7.1.33 | WP_087017472.1 | -
Phosphopantothenate-cysteine ligase | D-4'-Phosphopantothenate + CTP + L-Cysteine => N-((R)-4-Phosphopantothenoyl)-L-cysteine + CMP + H+ + Diphosphate | cytosol | 6.3.2.5 | WP_087023391.1 | -
Phosphopantothenoylcysteine decarboxylase | N-((R)-4-Phosphopantothenoyl)-L-cysteine + H+ => CO2 + Pantetheine 4'-phosphate | cytosol | 4.1.1.36 | WP_087023391.1 | -
Pantetheine-phosphate adenylyltransferase | ATP + H+ + Pantetheine 4'-phosphate => Dephospho-CoA + Diphosphate | cytosol | 2.7.7.3 | WP_087023410.1 | -
Dephospho-CoA kinase | ATP + Dephospho-CoA => ADP + CoA + H+ | cytosol | 2.7.1.24 | WP_087016587.1 | -
L-aspartate oxidase | L-Aspartate + Ubiquinone-8 => H+ + Iminoaspartate + Ubiquinol-8 | cytosol | - | WP_087023805.1 | -
L-aspartate oxidase | L-Aspartate + Fumarate => H+ + Iminoaspartate + Succinate | cytosol | 1.5.99 | WP_087023805.1 | -
L-aspartate oxidase | L-Aspartate + O2 => H+ + Hydrogen peroxide + Iminoaspartate | cytosol | 1.4.3.16 | WP_087023805.1 | -
Biotin synthase (ala-L producing) | L-Cysteine + Dethiobiotin => L-Alanine + Biotin + 2 H+ | cytosol | - | WP_087018695.1 | -
Biotin synthase | S-Adenosyl-L-methionine + Dethiobiotin + Sulfur => Biotin + 5'-Deoxyadenosine + H+ + L-Methionine | cytosol | 2.8.1.6 | WP_087018695.1 | -
Cobinamide adenyltransferase | ATP + Cobinamide + H+ <=> Adenosyl cobinamide + Inorganic triphosphate | cytosol | 2.5.1.17 | WP_087021259.1 | -
Cob(I)alamin adenosyltransferase | ATP + Cob(I)alamin + H+ <=> Adenosylcobalamin + Inorganic triphosphate | cytosol | 2.5.1.17 | WP_087021259.1 | -
Cobinamide adenyltransferase | ATP + Cobinamide + H2O => Adenosyl cobinamide + Phosphate + Diphosphate | cytosol | - | WP_087021259.1 | -
Cob(I)alamin adenosyltransferase | ATP + Cob(I)alamin + H2O => Adenosylcobalamin + Phosphate + Diphosphate | cytosol | 2.5.1.17 | WP_087021259.1 | -
Chorismate pyruvate lyase | Chorismate => 4-Hydroxybenzoate + Pyruvate | cytosol | 4.1.3.40 | WP_087020499.1 | -
Cyclic pyranopterin monophosphate synthase | GTP + H2O => Cyclic pyranopterin monophosphate + Diphosphate | cytosol | 4.1.99.18 | WP_087016151.1 and WP_087016155.1 | -
3,4-Dihydroxy-2-butanone-4-phosphate synthase | D-Ribulose 5-phosphate => 3,4-dihydroxy-2-butanone 4-phosphate + Formate + H+ | cytosol | 4.1.99.12 | WP_087016070.1 or WP_087016442.1 or WP_087024346.1 | -
Riboflavin synthase | 4-(1-D-Ribitylamino)-5-aminouracil + 3,4-dihydroxy-2-butanone 4-phosphate => 6,7-Dimethyl-8-(1-D-ribityl)lumazine + 2 H2O + Phosphate | cytosol | 2.5.1.78 | WP_087024344.1 or WP_087025468.1 | -
Riboflavin synthase | 2 6,7-Dimethyl-8-(1-D-ribityl)lumazine => 4-(1-D-Ribitylamino)-5-aminouracil + Riboflavin | cytosol | 2.5.1.9 | WP_087024344.1 or WP_087024347.1 | -
Flavin reductase | H+ + NADPH + Riboflavin => NADP+ + Reduced riboflavin | cytosol | 1.5.1.41 | WP_087024684.1 or (WP_087019032.1 and WP_087019034.1) | -
Flavin reductase (NAD) | H+ + NADH + Riboflavin => NAD+ + Reduced riboflavin | cytosol | 1.5.1.41 | WP_087024684.1 | -
Riboflavin kinase | ATP + Riboflavin => ADP + FMN + H+ | cytosol | 2.7.1.26 | WP_087016370.1 or WP_087020131.1 | -
FMN adenylyltransferase | ATP + FMN + H+ => FAD + Diphosphate | cytosol | 2.7.7.2 | WP_087016370.1 | -
FMN reductase | FMN + H+ + NADH => Reduced FMN + NAD+ | cytosol | 1.5.1.42 | WP_087017221.1 or WP_087024684.1 | -
FMN reductase | FMN + H+ + NADPH => Reduced FMN + NADP+ | cytosol | 1.5.1.39 | WP_087024684.1 or (WP_087019032.1 and WP_087019034.1) | -
2,3-dihydroxybenzoylserine hydrolase | 2,3-dihydroxybenzoylserine + H2O => 2,3-Dihydroxybenzoate + L-Serine | cytosol | - | - | -
2,3-dihydro-2,3-dihydroxybenzoate dehydrogenase | 2,3-Dihydro-2,3-dihydroxybenzoate + NAD+ <=> 2,3-Dihydroxybenzoate + H+ + NADH | cytosol | 1.3.1.28 | WP_087023194.1 | -
2,3-dihydroxybenzoate adenylate synthase | 2,3-Dihydroxybenzoate + ATP + H+ => (2,3-Dihydroxybenzoyl)adenylate + Diphosphate | cytosol | 2.7.7.58 | WP_087023186.1 | -
Enterochelin synthase | 3 (2,3-Dihydroxybenzoyl)adenylate + 3 L-seryl-AMP => 6 AMP + Enterochelin + 9 H+ | cytosol | - | WP_087016386.1 | -
Enterochelin synthase | 3 (2,3-Dihydroxybenzoyl)adenylate + 3 L-seryl-AMP => 6 AMP + Enterochelin + 6 H+ | cytosol | - | WP_087016386.1 | -
2,3-dihydroxybenzoate adenylate synthase | 2,3-Dihydroxybenzoate + ATP => (2,3-Dihydroxybenzoyl)adenylate + Diphosphate | cytosol | 2.7.7.58 | WP_087023186.1 | -
(L-seryl)adenylate synthase | ATP + H+ + L-Serine <=> Diphosphate + L-seryl-AMP | cytosol | - | WP_087023190.1 | -
Erythrose 4-phosphate dehydrogenase | D-Erythrose 4-phosphate + H2O + NAD+ <=> 4-Phospho-D-erythronate + 2 H+ + NADH | cytosol | 1.2.1.72 | WP_087016506.1 or WP_087020885.1 or WP_087023877.1 | -
Erythronate 4-phosphate (4per) dehydrogenase | 4-Phospho-D-erythronate + NAD+ <=> H+ + NADH + 2-Oxo-3-hydroxy-4-phosphobutanoate | cytosol | 1.1.1.290 | WP_087017612.1 | -
FAD reductase | FAD + H+ + NADH => FADH2 + NAD+ | cytosol | 1.5.1.45 | WP_087024684.1 | -
FAD reductase | FAD + H+ + NADPH => FADH2 + NADP+ | cytosol | 1.5.1.45 | WP_087019032.1 and WP_087019034.1 | -
Fe(III) reduction | FADH2 + 2 Fe3+ => FAD + 2 Fe2+ + 2 H+ | cytosol | - | WP_087024684.1 | -
GDP diphosphokinase | ATP + GDP => AMP + H+ + Guanosine 3',5'-bis(diphosphate) | cytosol | 2.7.6.5 | WP_087023350.1 or WP_087023781.1 | -
Guanosine-3',5'-bis(diphosphate) 3'-diphosphatase | H2O + Guanosine 3',5'-bis(diphosphate) => GDP + Diphosphate | cytosol | 3.1.7.2 | WP_087023350.1 | -
GTP cyclohydrolase I | GTP + H2O => 2-Amino-4-hydroxy-6-(erythro-1,2,3-trihydroxypropyl)dihydropteridine triphosphate + Formate + H+ | cytosol | 3.5.4.16 | WP_087017741.1 | -
Dihydroneopterin triphosphate pyrophosphatase | 2-Amino-4-hydroxy-6-(erythro-1,2,3-trihydroxypropyl)dihydropteridine triphosphate + H2O => Dihydroneopterin monophosphate + H+ + Diphosphate | cytosol | 3.6.1.67 | WP_087016359.1 or WP_087016752.1 or WP_087023224.1 or WP_087023721.1 | -
Dihydroneopterin monophosphate dephosphorylase | Dihydroneopterin monophosphate + H2O => Dihydroneopterin + Phosphate | cytosol | 3.6.1.- | WP_087016359.1 or WP_087019255.1 or WP_087023224.1 or WP_087023721.1 | -
Dihydroneopterin aldolase reversible | Dihydroneopterin <=> 6-hydroxymethyl dihydropterin + Glycolaldehyde | cytosol | 4.1.2.25 | WP_087018904.1 | -
6-hydroxymethyl-dihydropterin pyrophosphokinase | 6-hydroxymethyl dihydropterin + ATP => 6-hydroxymethyl-dihydropterin pyrophosphate + AMP + H+ | cytosol | 2.7.6.3 | WP_087022072.1 | -
GTP cyclohydrolase II (25drapp) | GTP + 3 H2O => 2,5-Diamino-6-(ribosylamino)-4-(3H)-pyrimidinone 5'-phosphate + Formate + 2 H+ + Diphosphate | cytosol | 3.5.4.25 | WP_087016070.1 or WP_087024346.1 | -
Diaminohydroxyphosphoribosylaminopryrimidine deaminase (25drapp) | 2,5-Diamino-6-(ribosylamino)-4-(3H)-pyrimidinone 5'-phosphate + H+ + H2O => 5-Amino-6-(5'-phosphoribosylamino)uracil + Ammonium | cytosol | 3.5.4.26 | WP_087020271.1 or WP_087024349.1 | -
5-amino-6-(5-phosphoribosylamino)uracil reductase | 5-Amino-6-(5'-phosphoribosylamino)uracil + H+ + NADPH => 5-Amino-6-(5'-phosphoribitylamino)uracil + NADP+ | cytosol | 1.1.1.193 | WP_087020271.1 or WP_087024349.1 | -
Pyrimidine phosphatase | 5-Amino-6-(5'-phosphoribitylamino)uracil + H2O => 4-(1-D-Ribitylamino)-5-aminouracil + Phosphate | cytosol | 3.1.3.- | WP_087022115.1 | -
GTP diphosphokinase | ATP + GTP => AMP + Guanosine 3'-diphosphate 5'-triphosphate + H+ | cytosol | 2.7.6.5 | WP_087022564.1 or WP_087023781.1 | -
Guanosine 3'-diphosphate 5'-triphosphate 3'-diphosphatase | Guanosine 3'-diphosphate 5'-triphosphate + H2O => GTP + Diphosphate | cytosol | 3.1.7.2 | WP_087023350.1 | -
Guanosine-5'-triphosphate,3'-diphosphate diphosphatase | Guanosine 3'-diphosphate 5'-triphosphate + H2O => H+ + Phosphate + Guanosine 3',5'-bis(diphosphate) | cytosol | 3.6.1.40 | WP_087024698.1 or WP_087025256.1 | -
Hydroxyethylthiazole kinase | 4-Methyl-5-(2-hydroxyethyl)-thiazole + ATP => 4-Methyl-5-(2-phosphoethyl)-thiazole + ADP + H+ | cytosol | 2.7.1.50 | - | -
Hydroxymethylpyrimidine kinase (ATP) | 4-Amino-5-hydroxymethyl-2-methylpyrimidine + ATP => 4-Amino-2-methyl-5-phosphomethylpyrimidine + ADP + H+ | cytosol | 2.7.1.49 | WP_087017035.1 or WP_087020043.1 | -
Isochorismate synthase | Chorismate <=> Isochorismate | cytosol | 5.4.4.2 | WP_087016480.1 or WP_087023185.1 | -
Isochorismatase | H2O + Isochorismate => 2,3-Dihydro-2,3-dihydroxybenzoate + Pyruvate | cytosol | 3.3.2.1 | WP_087023188.1 | -
Lipoyl(octanoyl) transferase | H+ + Octanoyl-ACP (n-C8:0ACP) => Acyl carrier protein + Octanoate (protein bound) | cytosol | - | WP_087019509.1 | -
3-methyl-2-oxobutanoate hydroxymethyltransferase | 3-Methyl-2-oxobutanoate + H2O + 5,10-Methylenetetrahydrofolate => 2-Dehydropantoate + 5,6,7,8-Tetrahydrofolate | cytosol | 2.1.2.11 | WP_087022075.1 | -
2-dehydropantoate 2-reductase | 2-Dehydropantoate + H+ + NADPH => NADP+ + (R)-Pantoate | cytosol | 1.1.1.169 | WP_087024321.1 or WP_087024731.1 | -
NAD diphosphatase | H2O + NAD+ => AMP + 2 H+ + NMN | cytosol | 3.6.1.9 | WP_087017037.1 or WP_087026706.1 | -
Nicotinamide-nucleotide adenylyltransferase | ATP + H+ + NMN => NAD+ + Diphosphate | cytosol | 2.7.7.18 | WP_087022569.1 | -
NAD kinase | ATP + NAD+ => ADP + H+ + NADP+ | cytosol | 2.7.1.23 | WP_087018746.1 | -
NAD synthase (nh3) | ATP + Deamino-NAD+ + Ammonium => AMP + H+ + NAD+ + Diphosphate | cytosol | 6.3.1.5 | WP_087022566.1 | -
Nmn hydrolysis | H2O + NMN => Phosphate + N Ribosylnicotinamide C11H15N2O5 | extracellular space | 3.1.3.5 | WP_087017091.1 or WP_087019032.1 | -
Nicotinamidase | H2O + Nicotinamide => Nicotinate + Ammonium | cytosol | 3.5.1.19 | WP_087026724.1 | -
Nicotinic acid mononucleotide pyrophosphorylase | ATP + H2O + Nicotinate + 5-Phospho-alpha-D-ribose 1-diphosphate => ADP + Nicotinate D-ribonucleotide + Phosphate + Diphosphate | cytosol | 6.3.4.21 | WP_087026719.1 | -
Octanoate non-lipoylated apo domain ligase | ATP + H+ + Octanoate (n-C8:0) => AMP + Octanoate (protein bound) + Diphosphate | cytosol | - | WP_087021908.1 | -
Ribosylnicotinamide kinase | ATP + N Ribosylnicotinamide C11H15N2O5 => ADP + H+ + NMN | cytosol | 2.7.1.22 | WP_087018938.1 | -
Thiamine kinase | ATP + Thiamin => ADP + H+ + Thiamin monophosphate | cytosol | 2.7.1.89 | WP_087017292.1 | -
Tyrosine lyase | S-Adenosyl-L-methionine + NADPH + L-Tyrosine => P-Cresol + 5'-Deoxyadenosine + Dehydroglycine + H+ + L-Methionine + NADP+ | cytosol | 4.1.99.19 | WP_087023214.1 | -

Subsystem: Cofactor and Prosthetic Group Biosynthesis